Amino Acid Metabolism in Roseivivax halodurans JCM 10272
Subsystem of EMBL GEMs Roseivivax halodurans JCM 10272, a genome-scale metabolic model of Roseivivax halodurans JCM 10272. It holds 5 reactions and 5 genes.
The model file names no subsystems; reactions are grouped by the subsystem or pathway that their identifiers have in BiGG, VMH, KEGG or MetaCyc, so a group may be only a fragment of its pathway.

reaction | equation | compartment | EC | gene rule | PMID
L-alanine dehydrogenase | L-Alanine + H2O + NAD+ → H+ + NADH + Ammonium + Pyruvate | cytosol | 1.4.1.1 | WP_037263618.1 | -
Carboxyspermidine dehydrogenase | L-Aspartate 4-semialdehyde + H+ + NADPH + Putrescine → H2O + NADP+ + Carboxyspermidine | cytosol | 1.5.1.43 | WP_037258852.1 | -
Carboxynorspermidine decarboxylase | H+ + Carboxyspermidine → CO2 + Spermidine | cytosol | 4.1.1.96 | WP_037258855.1 | -
Ornithine transacetylase | N2-Acetyl-L-ornithine + L-Glutamate ⇌ N-Acetyl-L-glutamate + Ornithine | cytosol | 2.3.1.35 | WP_037259124.1 or WP_037262135.1 | -
Phosphoserine:homoserine phosphotransferase | L-Homoserine + O-Phospho-L-serine → O-Phospho-L-homoserine + L-Serine | cytosol | - | - | -